S-adenosylmethioninamine biosynthesis in Pontibacillus yanchengensis Y32

Class: Amine and polyamine biosynthesis. Proteins placed by automatic annotation (unreviewed entries).

Sub-pathway: S-adenosylmethioninamine from S-adenosyl-L-methionine
Step 1 of 1: adenosylmethionine decarboxylase (EC 4.1.1.50). Genes: speH (N782_16870, A0A0A2TR17)
  S-adenosyl-L-methionine + H(+) = S-adenosyl 3-(methylsulfanyl)propylamine + CO2 [RHEA:15981]
